Isopentenyl diphosphate biosynthesis via mevalonate pathway in Alternaria burnsii

Class: Isoprenoid biosynthesis. Proteins placed by automatic annotation (unreviewed entries).

Sub-pathway: isopentenyl diphosphate from (R)-mevalonate
Step 1 of 3: mevalonate kinase (EC 2.7.1.36). Genes: GT037_007797 (A0A8H7EBV9)
  (R)-mevalonate + ATP = (R)-5-phosphomevalonate + ADP + H(+) [RHEA:17065]
Step 2 of 3: phosphomevalonate kinase (EC 2.7.4.2). Genes: GT037_005239 (A0A8H7BCW0)
  (R)-5-phosphomevalonate + ATP = (R)-5-diphosphomevalonate + ADP [RHEA:16341]
Step 3 of 3: diphosphomevalonate decarboxylase (EC 4.1.1.33). Genes: GT037_009377 (A0A8H7ECA9)
  (R)-5-diphosphomevalonate + ATP = isopentenyl diphosphate + ADP + CO2 + phosphate [RHEA:23732]

Not placed at a step:
Other members. Genes: GT037_007212 (A0A8H7B3R9)
